# Viral life cycle - HIV-1 - Natronomonas moolapensis
KEGG pathway nmo03250
Organism: Natronomonas moolapensis (Prokaryotes > Archaea > Methanobacteriota > Natronomonas)
Projected from a reference pathway through KEGG orthologs, so not all of it need apply to this organism.
Class: Genetic Information Processing > Information processing in viruses

Genes:
- ppiA (Nmlp_2400): CYPL-type peptidylprolyl isomerase [K03767; EC 5.2.1.8]
- spt4 (Nmlp_1555): transcription elongation factor Spt4 [K15171]
- spt5 (Nmlp_1155): transcription elongation factor Spt5 [K15172]
